Isopentenyl diphosphate biosynthesis via DXP pathway in Streptomyces candidus

Class: Isoprenoid biosynthesis. Proteins placed by automatic annotation (unreviewed entries).

Sub-pathway: isopentenyl diphosphate from 1-deoxy-D-xylulose 5-phosphate
Step 1 of 6: 1-deoxy-D-xylulose-5-phosphate reductoisomerase (EC 1.1.1.267). Genes: dxr (HNQ79_004916, A0A7X0HL73)
  2-C-methyl-D-erythritol 4-phosphate + NADP(+) = 1-deoxy-D-xylulose 5-phosphate + NADPH + H(+) [RHEA:13717]
Step 2 of 6: 2-C-methyl-D-erythritol 4-phosphate cytidylyltransferase (EC 2.7.7.60). Genes: ispD (HNQ79_002140, A0A7X0HGD5)
  2-C-methyl-D-erythritol 4-phosphate + CTP + H(+) = 4-CDP-2-C-methyl-D-erythritol + diphosphate [RHEA:13429]
Step 3 of 6: 4-(cytidine 5'-diphospho)-2-C-methyl-D-erythritol kinase (EC 2.7.1.148). Genes: ispE (HNQ79_001901, A0A7X0HD78)
  4-CDP-2-C-methyl-D-erythritol + ATP = 4-CDP-2-C-methyl-D-erythritol 2-phosphate + ADP + H(+) [RHEA:18437]
Step 4 of 6: 2-C-methyl-D-erythritol 2,4-cyclodiphosphate synthase (EC 4.6.1.12). Genes: ispF (HNQ79_002139, A0A7X0HG41)
  4-CDP-2-C-methyl-D-erythritol 2-phosphate = 2-C-methyl-D-erythritol 2,4-cyclic diphosphate + CMP [RHEA:23864]
Step 5 of 6: (E)-4-hydroxy-3-methylbut-2-enyl-diphosphate synthase (flavodoxin) (EC 1.17.7.3). Genes: ispG (HNQ79_004918, A0A7X0HIR1)
  (2E)-4-hydroxy-3-methylbut-2-enyl diphosphate + oxidized [flavodoxin] + H2O + 2 H(+) = 2-C-methyl-D-erythritol 2,4-cyclic diphosphate + reduced [flavodoxin] [RHEA:43604]
Step 6 of 6: 4-hydroxy-3-methylbut-2-enyl diphosphate reductase (EC 1.17.7.4). Genes: ispH (HNQ79_001711, A0A7X0HCW7)
  dimethylallyl diphosphate + 2 oxidized [2Fe-2S]-[ferredoxin] + H2O = (2E)-4-hydroxy-3-methylbut-2-enyl diphosphate + 2 reduced [2Fe-2S]-[ferredoxin] + 2 H(+) [RHEA:24825]
  isopentenyl diphosphate + 2 oxidized [2Fe-2S]-[ferredoxin] + H2O = (2E)-4-hydroxy-3-methylbut-2-enyl diphosphate + 2 reduced [2Fe-2S]-[ferredoxin] + 2 H(+) [RHEA:24488]
